Organism: Solimonas K1W22B-7, genome GCF_003428335.1 (Gammaproteobacteria); 3 of 4 orthologous groups of one pathway present.

- ProB, Glutamate 5-kinase (COG0263; EC 2.7.2.11): D0B54_RS09740 (WP_117291141.1, 373 aa)
- ProA, Gamma-glutamyl phosphate reductase (COG0014; EC 1.2.1.41): D0B54_RS06000 (WP_117290143.1, 431 aa)
- ProC, Pyrroline-5-carboxylate reductase (COG0345; EC 1.5.1.2): D0B54_RS09020 (WP_117291008.1, 273 aa)
Not found in this genome: OCDMu (COG2423)

Pathway or system: Proline biosynthesis.
